# Inositol phosphate metabolism - Candidatus Kinetoplastidibacterium stringomonadis
KEGG pathway kon00562
Organism: Candidatus Kinetoplastidibacterium stringomonadis (Prokaryotes > Bacteria > Betaproteobacteria > Kinetoplastidibacterium)
Projected from a reference pathway through KEGG orthologs, so not all of it need apply to this organism.
Class: Metabolism > Carbohydrate metabolism

Reactions:
* 1D-myo-Inositol 3-phosphate => myo-Inositol. 1D-myo-Inositol 3-phosphate + H2O <=> myo-Inositol + Orthophosphate (R01187, EC 3.1.3.25). Catalysed by myo-inositol-1(or 4)-monophosphatase: CONE_0327, CONE_0374.
* Inositol 1-phosphate => myo-Inositol. Inositol 1-phosphate + H2O <=> myo-Inositol + Orthophosphate (R01185, EC 3.1.3.25). Catalysed by myo-inositol-1(or 4)-monophosphatase: CONE_0327, CONE_0374.
* Glycerone phosphate => D-Glyceraldehyde 3-phosphate. D-Glyceraldehyde 3-phosphate <=> Glycerone phosphate (R01015, EC 5.3.1.1). Catalysed by triosephosphate isomerase (TIM): CONE_0766.
* myo-Inositol 4-phosphate => myo-Inositol. myo-Inositol 4-phosphate + H2O <=> myo-Inositol + Orthophosphate (R01186, EC 3.1.3.25). Catalysed by myo-inositol-1(or 4)-monophosphatase: CONE_0327, CONE_0374.
